A KEGG organism pathway
Organism: Rhizobium lentis (Prokaryotes > Bacteria > Alphaproteobacteria > Rhizobium)
Genes are placed on KEGG's reference pathway by orthology. The organism may not use every step.

[Reaction sequence 1]
Step 1: 5-Phospho-alpha-D-ribose 1-diphosphate + L-Glutamine => 5-Phosphoribosylamine. 5-Phosphoribosylamine + Diphosphate + L-Glutamate <=> L-Glutamine + 5-Phospho-alpha-D-ribose 1-diphosphate + H2O (R01072, EC 2.4.2.14). Catalysed by amidophosphoribosyltransferase: J0663_16075.
Step 2: 5-Phosphoribosylamine => 5'-Phosphoribosylglycinamide. ATP + 5-Phosphoribosylamine + Glycine <=> ADP + Orthophosphate + 5'-Phosphoribosylglycinamide (R04144, EC 6.3.4.13). Catalysed by phosphoribosylamine---glycine ligase: purD (J0663_13155).
Step 3: 5'-Phosphoribosylglycinamide => 5'-Phosphoribosyl-N-formylglycinamide. 10-Formyltetrahydrofolate + 5'-Phosphoribosylglycinamide <=> Tetrahydrofolate + 5'-Phosphoribosyl-N-formylglycinamide (R04325, EC 2.1.2.2). Catalysed by phosphoribosylglycinamide formyltransferase 1: J0663_16370.
Step 4: 5'-Phosphoribosyl-N-formylglycinamide => 2-(Formamido)-N1-(5'-phosphoribosyl)acetamidine. ATP + 5'-Phosphoribosyl-N-formylglycinamide + L-Glutamine + H2O <=> ADP + Orthophosphate + 2-(Formamido)-N1-(5'-phosphoribosyl)acetamidine + L-Glutamate (R04463, EC 6.3.5.3). Catalysed by phosphoribosylformylglycinamidine synthase subunit PurS: purS (J0663_20910); phosphoribosylformylglycinamidine synthase subunit PurQ / glutaminase: purQ (J0663_20920); phosphoribosylformylglycinamidine synthase subunit PurL: purL (J0663_20945).
Step 5: 2-(Formamido)-N1-(5'-phosphoribosyl)acetamidine => Aminoimidazole ribotide. ATP + 2-(Formamido)-N1-(5'-phosphoribosyl)acetamidine <=> ADP + Orthophosphate + Aminoimidazole ribotide (R04208, EC 6.3.3.1). Catalysed by phosphoribosylformylglycinamidine cyclo-ligase: J0663_16375.
Step 6: Aminoimidazole ribotide => 5-Carboxyamino-1-(5-phospho-D-ribosyl)imidazole. ATP + Aminoimidazole ribotide + HCO3- <=> ADP + Orthophosphate + 5-Carboxyamino-1-(5-phospho-D-ribosyl)imidazole (R07404, EC 6.3.4.18). Catalysed by 5-(carboxyamino)imidazole ribonucleotide synthase: J0663_05530.
Step 7: 5-Carboxyamino-1-(5-phospho-D-ribosyl)imidazole <=> 1-(5-Phospho-D-ribosyl)-5-amino-4-imidazolecarboxylate (R07405, EC 5.4.99.18). Catalysed by 5-(carboxyamino)imidazole ribonucleotide mutase: purE (J0663_05525).
Step 8: 1-(5-Phospho-D-ribosyl)-5-amino-4-imidazolecarboxylate <=> 1-(5'-Phosphoribosyl)-5-amino-4-(N-succinocarboxamide)-imidazole. ATP + 1-(5-Phospho-D-ribosyl)-5-amino-4-imidazolecarboxylate + L-Aspartate <=> ADP + Orthophosphate + 1-(5'-Phosphoribosyl)-5-amino-4-(N-succinocarboxamide)-imidazole (R04591, EC 6.3.2.6). Catalysed by phosphoribosylaminoimidazole-succinocarboxamide synthase: J0663_04870, J0663_20905.
Step 9: 1-(5'-Phosphoribosyl)-5-amino-4-(N-succinocarboxamide)-imidazole <=> 1-(5'-Phosphoribosyl)-5-amino-4-imidazolecarboxamide. 1-(5'-Phosphoribosyl)-5-amino-4-(N-succinocarboxamide)-imidazole <=> Fumarate + 1-(5'-Phosphoribosyl)-5-amino-4-imidazolecarboxamide (R04559, EC 4.3.2.2). Catalysed by adenylosuccinate lyase: J0663_20880.
Step 10: 1-(5'-Phosphoribosyl)-5-amino-4-imidazolecarboxamide => 1-(5'-Phosphoribosyl)-5-formamido-4-imidazolecarboxamide. 10-Formyltetrahydrofolate + 1-(5'-Phosphoribosyl)-5-amino-4-imidazolecarboxamide <=> Tetrahydrofolate + 1-(5'-Phosphoribosyl)-5-formamido-4-imidazolecarboxamide (R04560, EC 2.1.2.3). Catalysed by phosphoribosylaminoimidazolecarboxamide formyltransferase / IMP cyclohydrolase: purH (J0663_08560).
Step 11: 1-(5'-Phosphoribosyl)-5-formamido-4-imidazolecarboxamide <=> IMP. IMP + H2O <=> 1-(5'-Phosphoribosyl)-5-formamido-4-imidazolecarboxamide (R01127, EC 3.5.4.10). Catalysed by phosphoribosylaminoimidazolecarboxamide formyltransferase / IMP cyclohydrolase: purH.

[Reaction sequence 2 (genes listed for only part of it)]
Step 1: AMP => IMP. Reaction R00181. No gene is listed for this step.
Step 2: IMP => Inosine. IMP + H2O <=> Inosine + Orthophosphate (R01126, EC 3.1.3.5). Catalysed by 5'/3'-nucleotidase: surE (J0663_18150); 5'-nucleotidase / UDP-sugar diphosphatase: J0663_05670.
Step 3: From the substrate of step 1: AMP => Adenosine. AMP + H2O <=> Adenosine + Orthophosphate (R00183, EC 3.1.3.5). Catalysed by 5'/3'-nucleotidase: surE; 5'-nucleotidase / UDP-sugar diphosphatase: J0663_05670.
Step 4: Adenosine => Inosine. Adenosine + H2O <=> Inosine + Ammonia (R01560, EC 3.5.4.4). Catalysed by adenosine deaminase: J0663_09675; purine-nucleoside/S-methyl-5'-thioadenosine phosphorylase / adenosine deaminase: pgeF (J0663_02615).
Step 5: Inosine <=> Hypoxanthine. Inosine + Orthophosphate <=> Hypoxanthine + alpha-D-Ribose 1-phosphate (R01863, EC 2.4.2.1). Catalysed by purine-nucleoside phosphorylase: J0663_09650; purine-nucleoside/S-methyl-5'-thioadenosine phosphorylase / adenosine deaminase: pgeF.
Step 6: Hypoxanthine => Xanthine. Hypoxanthine + NAD+ + H2O <=> Xanthine + NADH + H+ (R01768, EC 1.17.1.4). Catalysed by xanthine dehydrogenase small subunit: xdhA (J0663_03125); xanthine dehydrogenase large subunit: xdhB (J0663_03130).
Step 7: Xanthine => Urate. Xanthine + NAD+ + H2O <=> Urate + NADH + H+ (R02103, EC 1.17.1.4). Catalysed by xanthine dehydrogenase small subunit: xdhA; xanthine dehydrogenase large subunit: xdhB.

[Reaction sequence 3]
Step 1: IMP => Xanthosine 5'-phosphate. IMP + NAD+ + H2O <=> Xanthosine 5'-phosphate + NADH + H+ (R01130, EC 1.1.1.205). Catalysed by IMP dehydrogenase: guaB (J0663_12665).
Step 2: Xanthosine 5'-phosphate => GMP. ATP + Xanthosine 5'-phosphate + Ammonia <=> AMP + Diphosphate + GMP (R01230, EC 6.3.5.2). Catalysed by GMP synthase (glutamine-hydrolysing): J0663_07515, J0663_09910, guaA (J0663_10240). Alternatively: ATP + Xanthosine 5'-phosphate + L-Glutamine + H2O <=> AMP + Diphosphate + GMP + L-Glutamate (R01231, EC 6.3.5.2). Catalysed by GMP synthase (glutamine-hydrolysing): J0663_07515, J0663_09910, guaA.
Step 3: GMP <=> GDP. ATP + GMP <=> ADP + GDP (R00332, EC 2.7.4.8). Catalysed by guanylate kinase: gmk (J0663_16175).
Step 4: GDP <=> GTP. ATP + GDP <=> ADP + GTP (R00330, EC 2.7.4.6). Catalysed by nucleoside-diphosphate kinase: ndk (J0663_16295).

[Reaction sequence 4]
Step 1: IMP => N6-(1,2-Dicarboxyethyl)-AMP. GTP + IMP + L-Aspartate <=> GDP + Orthophosphate + N6-(1,2-Dicarboxyethyl)-AMP (R01135, EC 6.3.4.4). Catalysed by adenylosuccinate synthase: J0663_04445.
Step 2: N6-(1,2-Dicarboxyethyl)-AMP => AMP. N6-(1,2-Dicarboxyethyl)-AMP <=> Fumarate + AMP (R01083, EC 4.3.2.2). Catalysed by adenylosuccinate lyase: J0663_20880.
Step 3: AMP <=> ADP. ATP + AMP <=> 2 ADP (R00127, EC 2.7.4.3). Catalysed by adenylate kinase: J0663_17415, J0663_30710.
Step 4: ADP <=> ATP. ATP + NDP <=> ADP + Nucleoside triphosphate (R00331, EC 2.7.4.6). Catalysed by nucleoside-diphosphate kinase: ndk.

[Reaction sequence 5]
Step 1: ADP => dADP. dADP + Thioredoxin disulfide + H2O <=> Thioredoxin + ADP (R02017, EC 1.17.4.1). Catalysed by ribonucleoside-diphosphate reductase alpha chain: nrdE (J0663_06560), J0663_17725; ribonucleoside-diphosphate reductase beta chain: nrdF (J0663_06555).
Step 2: dADP <=> dATP. ATP + dADP <=> ADP + dATP (R01137, EC 2.7.4.6). Catalysed by nucleoside-diphosphate kinase: ndk.
Step 3: New starting compound: GDP => dGDP. dGDP + Thioredoxin disulfide + H2O <=> GDP + Thioredoxin (R02019, EC 1.17.4.1). Catalysed by ribonucleoside-diphosphate reductase alpha chain: nrdE, J0663_17725; ribonucleoside-diphosphate reductase beta chain: nrdF.
Step 4: dGDP <=> dGTP. ATP + dGDP <=> ADP + dGTP (R01857, EC 2.7.4.6). Catalysed by nucleoside-diphosphate kinase: ndk.
Step 5: New starting compound: CDP => dCDP. dCDP + Thioredoxin disulfide + H2O <=> Thioredoxin + CDP (R02024, EC 1.17.4.1). Catalysed by ribonucleoside-diphosphate reductase alpha chain: nrdE, J0663_17725; ribonucleoside-diphosphate reductase beta chain: nrdF.
Step 6: dCDP => dCTP. ATP + dCDP <=> ADP + dCTP (R02326, EC 2.7.4.6). Catalysed by nucleoside-diphosphate kinase: ndk.
Step 7: New starting compound: UDP => dUDP. dUDP + Thioredoxin disulfide + H2O <=> Thioredoxin + UDP (R02018, EC 1.17.4.1). Catalysed by ribonucleoside-diphosphate reductase alpha chain: nrdE, J0663_17725; ribonucleoside-diphosphate reductase beta chain: nrdF.
Step 8: dUDP => dUTP. ATP + dUDP <=> ADP + dUTP (R02331, EC 2.7.4.6). Catalysed by nucleoside-diphosphate kinase: ndk.

[Reaction sequence 6]
Step 1: GMP => Guanosine. GMP + H2O <=> Guanosine + Orthophosphate (R01227, EC 3.1.3.5). Catalysed by 5'/3'-nucleotidase: surE; 5'-nucleotidase / UDP-sugar diphosphatase: J0663_05670.
Step 2: Guanosine <=> Guanine. Guanosine + Orthophosphate <=> Guanine + alpha-D-Ribose 1-phosphate (R02147, EC 2.4.2.1). Catalysed by purine-nucleoside phosphorylase: J0663_09650; purine-nucleoside/S-methyl-5'-thioadenosine phosphorylase / adenosine deaminase: pgeF.
Step 3: Guanine => Xanthine. Guanine + H2O <=> Xanthine + Ammonia (R01676, EC 3.5.4.3). Catalysed by guanine deaminase: guaD (J0663_03165).
Step 4: Xanthine => Urate. Reaction R02103 (xdhA, xdhB), as in step 7 of reaction sequence 2.

[Further reactions]
  5-Hydroxyisourate => 5-Hydroxy-2-oxo-4-ureido-2,5-dihydro-1H-imidazole-5-carboxylate. 5-Hydroxyisourate + H2O <=> 5-Hydroxy-2-oxo-4-ureido-2,5-dihydro-1H-imidazole-5-carboxylate (R06601, EC 3.5.2.17). Catalysed by 5-hydroxyisourate hydrolase: uraH (J0663_03275).
  (S)-Allantoin <=> Allantoate. (S)-Allantoin + H2O <=> Allantoate (R02425, EC 3.5.2.5). Catalysed by allantoinase: J0663_10530; allantoinase: puuE (J0663_03295).
  D-Ribose 5-phosphate => 5-Phospho-alpha-D-ribose 1-diphosphate. ATP + D-Ribose 5-phosphate <=> AMP + 5-Phospho-alpha-D-ribose 1-diphosphate (R01049, EC 2.7.6.1). Catalysed by ribose-phosphate pyrophosphokinase: J0663_02630.
  1-(5'-Phosphoribosyl)-5-amino-4-imidazolecarboxamide <=> 5-Amino-4-imidazolecarboxyamide. 1-(5'-Phosphoribosyl)-5-amino-4-imidazolecarboxamide + Diphosphate <=> 5-Amino-4-imidazolecarboxyamide + 5-Phospho-alpha-D-ribose 1-diphosphate (R04378, EC 2.4.2.7). Catalysed by adenine phosphoribosyltransferase: J0663_02690.
  AMP => Adenine. AMP + H2O <=> Adenine + D-Ribose 5-phosphate (R00182, EC 3.2.2.4). Catalysed by AMP nucleosidase: J0663_15545.
  Adenine => Hypoxanthine. Adenine + H2O <=> Hypoxanthine + Ammonia (R01244, EC 3.5.4.2). Catalysed by adenine deaminase: ade (J0663_02975), J0663_04925.
  Hypoxanthine => IMP. IMP + Diphosphate <=> Hypoxanthine + 5-Phospho-alpha-D-ribose 1-diphosphate (R01132, EC 2.4.2.8). Catalysed by hypoxanthine phosphoribosyltransferase: hpt (J0663_06930).
  Adenine <=> Deoxyadenosine. Deoxyadenosine + Orthophosphate <=> Adenine + 2-Deoxy-D-ribose 1-phosphate (R02557, EC 2.4.2.1). Catalysed by purine-nucleoside phosphorylase: J0663_09650.
  dAMP <=> dADP. ATP + dAMP <=> ADP + dADP (R01547, EC 2.7.4.3). Catalysed by adenylate kinase: J0663_17415, J0663_30710.
  dAMP <=> Deoxyadenosine. dAMP + H2O <=> Deoxyadenosine + Orthophosphate (R02088, EC 3.1.3.5, 3.1.3.89). Catalysed by 5'/3'-nucleotidase: surE; 5'-nucleotidase: J0663_15940; 5'-nucleotidase / UDP-sugar diphosphatase: J0663_05670.
  Deoxyadenosine => Deoxyinosine. Deoxyadenosine + H2O <=> Deoxyinosine + Ammonia (R02556, EC 3.5.4.4). Catalysed by adenosine deaminase: J0663_09675.
  Deoxyinosine <=> Hypoxanthine. Deoxyinosine + Orthophosphate <=> Hypoxanthine + 2-Deoxy-D-ribose 1-phosphate (R02748, EC 2.4.2.1). Catalysed by purine-nucleoside phosphorylase: J0663_09650.
  AMP <=> Adenine. AMP + Diphosphate <=> Adenine + 5-Phospho-alpha-D-ribose 1-diphosphate (R00190, EC 2.4.2.7). Catalysed by adenine phosphoribosyltransferase: J0663_02690.
  Adenosine <=> Adenine. Adenosine + Orthophosphate <=> Adenine + alpha-D-Ribose 1-phosphate (R01561, EC 2.4.2.1). Catalysed by purine-nucleoside phosphorylase: J0663_09650; purine-nucleoside/S-methyl-5'-thioadenosine phosphorylase / adenosine deaminase: pgeF.
  Xanthine => Xanthosine 5'-phosphate. Xanthosine 5'-phosphate + Diphosphate <=> Xanthine + 5-Phospho-alpha-D-ribose 1-diphosphate (R02142, EC 2.4.2.22, 2.4.2.8). Catalysed by hypoxanthine phosphoribosyltransferase: hpt; xanthine phosphoribosyltransferase: gpt (J0663_17730).
  Xanthosine 5'-phosphate => Xanthosine. Xanthosine 5'-phosphate + H2O <=> Xanthosine + Orthophosphate (R02719, EC 3.1.3.5). Catalysed by 5'/3'-nucleotidase: surE; 5'-nucleotidase / UDP-sugar diphosphatase: J0663_05670.
  Xanthosine <=> Xanthine. Xanthosine + Orthophosphate <=> Xanthine + alpha-D-Ribose 1-phosphate (R02297, EC 2.4.2.1). Catalysed by purine-nucleoside phosphorylase: J0663_09650.
  (S)-Allantoin <=> (R)(-)-Allantoin (R03925, EC 5.1.99.3). Catalysed by allantoin racemase: J0663_02065.
  (S)-Ureidoglycine => (S)-Ureidoglycolate. (S)-Ureidoglycine + H2O <=> (S)-Ureidoglycolate + Ammonia (R05554, EC 3.5.3.26). Catalysed by (S)-ureidoglycine aminohydrolase: J0663_27260.
  (S)-Ureidoglycolate <=> Urea + Glyoxylate. (S)-Ureidoglycolate <=> Glyoxylate + Urea (R00776, EC 4.3.2.3). Catalysed by ureidoglycolate lyase: J0663_03280.
  Urea => HCO3- + Ammonia. Urea + 2 H2O <=> HCO3- + 2 Ammonia (R13420, EC 3.5.1.5). Catalysed by urease subunit alpha: ureC (J0663_04255); urease subunit beta: J0663_04270; urease subunit gamma: J0663_04280.
  Carbamoyl phosphate => HCO3- + Ammonia. ATP + Ammonia + HCO3- <=> ADP + Carbamoyl phosphate + H2O (R00150, EC 2.7.2.2). Catalysed by carbamate kinase: arcC (J0663_25670).
  ATP => AMP. ATP + H2O <=> AMP + Diphosphate (R00087, EC 3.6.1.9). Catalysed by nucleoside triphosphate diphosphatase: mazG (J0663_19180).
  ATP => 3',5'-Cyclic AMP. ATP <=> 3',5'-Cyclic AMP + Diphosphate (R00089, EC 4.6.1.1). Catalysed by adenylate cyclase: J0663_00305, J0663_00980, J0663_01580, J0663_05875, J0663_05970, J0663_05975, J0663_06445, J0663_06550, J0663_14730, J0663_16405, J0663_20175, J0663_22075, J0663_24810, J0663_24975, J0663_26370, J0663_26380, J0663_26420, J0663_29515.
  Guanine => GMP. GMP + Diphosphate <=> Guanine + 5-Phospho-alpha-D-ribose 1-diphosphate (R01229, EC 2.4.2.22, 2.4.2.8). Catalysed by hypoxanthine phosphoribosyltransferase: hpt; xanthine phosphoribosyltransferase: gpt.
  dGTP => dGMP. dGTP + H2O <=> dGMP + Diphosphate (R01855, EC 3.6.1.-). Catalysed by XTP/dITP diphosphohydrolase: rdgB (J0663_10580).
  dGMP <=> Deoxyguanosine. dGMP + H2O <=> Deoxyguanosine + Orthophosphate (R01968, EC 3.1.3.5, 3.1.3.89). Catalysed by 5'/3'-nucleotidase: surE; 5'-nucleotidase: J0663_15940; 5'-nucleotidase / UDP-sugar diphosphatase: J0663_05670.
  dGMP <=> dGDP. ATP + dGMP <=> ADP + dGDP (R02090, EC 2.7.4.8). Catalysed by guanylate kinase: gmk.
  N6-Succino-2-amino-2'-deoxyadenylate => dZMP. N6-Succino-2-amino-2'-deoxyadenylate <=> dZMP + Fumarate (R12851, EC 4.3.2.2). Catalysed by adenylosuccinate lyase: J0663_20880.
  dZMP => dZDP. dZMP + ATP <=> dZDP + ADP (R12852, EC 2.7.4.8). Catalysed by guanylate kinase: gmk.
  dZDP => dZTP. dZDP + ATP <=> dZTP + ADP (R12853, EC 2.7.4.6). Catalysed by nucleoside-diphosphate kinase: ndk.
  Deoxyguanosine <=> Guanine. Deoxyguanosine + Orthophosphate <=> Guanine + 2-Deoxy-D-ribose 1-phosphate (R01969, EC 2.4.2.1). Catalysed by purine-nucleoside phosphorylase: J0663_09650.
  dGTP => Deoxyguanosine. dGTP + H2O <=> Deoxyguanosine + Triphosphate (R01856, EC 3.1.5.1). Catalysed by dGTPase: J0663_18100.
  GTP => GMP. GTP + H2O <=> GMP + Diphosphate (R00426, EC 3.6.1.9). Catalysed by nucleoside triphosphate diphosphatase: mazG.
  GTP => Guanosine 3'-diphosphate 5'-triphosphate. ATP + GTP <=> AMP + Guanosine 3'-diphosphate 5'-triphosphate (R00429, EC 2.7.6.5). Catalysed by GTP diphosphokinase / guanosine-3',5'-bis(diphosphate) 3'-diphosphatase: J0663_15840.
  Guanosine 3'-diphosphate 5'-triphosphate <=> Guanosine 3',5'-bis(diphosphate). Guanosine 3'-diphosphate 5'-triphosphate + H2O <=> Guanosine 3',5'-bis(diphosphate) + Orthophosphate (R03409, EC 3.6.1.11, 3.6.1.40). Catalysed by exopolyphosphatase / guanosine-5'-triphosphate,3'-diphosphate pyrophosphatase: J0663_12640, ppx (J0663_16395).
  Guanosine 3',5'-bis(diphosphate) <=> GDP. Guanosine 3',5'-bis(diphosphate) + H2O <=> GDP + Diphosphate (R00336, EC 3.1.7.2). Catalysed by GTP diphosphokinase / guanosine-3',5'-bis(diphosphate) 3'-diphosphatase: J0663_15840.
  GTP => 3',5'-Cyclic GMP. GTP <=> 3',5'-Cyclic GMP + Diphosphate (R00434, EC 4.6.1.1). Catalysed by adenylate cyclase: J0663_00305, J0663_00980, J0663_01580, J0663_05875, J0663_05970, J0663_05975, J0663_06445, J0663_06550, J0663_14730, J0663_16405, J0663_20175, J0663_22075, J0663_24810, J0663_24975, J0663_26370, J0663_26380, J0663_26420, J0663_29515.
  IDP <=> ITP. ATP + IDP <=> ADP + ITP (R00722, EC 2.7.4.6). Catalysed by nucleoside-diphosphate kinase: ndk.
  ITP => IMP. ITP + H2O <=> IMP + Diphosphate (R00720, EC 3.6.1.66). Catalysed by XTP/dITP diphosphohydrolase: rdgB; nucleoside triphosphate diphosphatase: mazG.
  alpha-D-Ribose 1-phosphate <=> D-Ribose 5-phosphate (R01057, EC 5.4.2.2, 5.4.2.7). Catalysed by phosphoglucomutase: J0663_05930; phosphopentomutase: J0663_09680.
  XTP => Xanthosine 5'-phosphate. XTP + H2O <=> Xanthosine 5'-phosphate + Diphosphate (R02720, EC 3.6.1.66). Catalysed by XTP/dITP diphosphohydrolase: rdgB.
  dIDP <=> dITP. ATP + dIDP <=> ADP + dITP (R03530, EC 2.7.4.6). Catalysed by nucleoside-diphosphate kinase: ndk.
  dITP => 2'-Deoxyinosine 5'-phosphate. dITP + H2O <=> 2'-Deoxyinosine 5'-phosphate + Diphosphate (R03531, EC 3.6.1.66). Catalysed by XTP/dITP diphosphohydrolase: rdgB.
  2',3'-Cyclic AMP => 3'-AMP. 2',3'-Cyclic AMP + H2O <=> 3'-AMP (R03537, EC 3.1.4.16). Catalysed by 2',3'-cyclic-nucleotide 2'-phosphodiesterase / 3'-nucleotidase: J0663_17790; 2',3'-cyclic-nucleotide 2'-phosphodiesterase: J0663_05205.
  3'-AMP => Adenosine. 3'-AMP + H2O <=> Adenosine + Orthophosphate (R01562, EC 3.1.3.6). Catalysed by 2',3'-cyclic-nucleotide 2'-phosphodiesterase / 3'-nucleotidase: J0663_17790; 5'/3'-nucleotidase: surE.
  2',3'-Cyclic GMP => Guanosine 3'-phosphate. 2',3'-Cyclic GMP + H2O <=> Guanosine 3'-phosphate (R05135, EC 3.1.4.16). Catalysed by 2',3'-cyclic-nucleotide 2'-phosphodiesterase / 3'-nucleotidase: J0663_17790; 2',3'-cyclic-nucleotide 2'-phosphodiesterase: J0663_05205.
  Guanosine 3'-phosphate => Guanosine. Guanosine 3'-phosphate + H2O <=> Guanosine + Orthophosphate (R02148, EC 3.1.3.6). Catalysed by 2',3'-cyclic-nucleotide 2'-phosphodiesterase / 3'-nucleotidase: J0663_17790; 5'/3'-nucleotidase: surE.
  Sulfate => Adenylyl sulfate. ATP + Sulfate <=> Diphosphate + Adenylyl sulfate (R00529, EC 2.7.7.4). Catalysed by sulfate adenylyltransferase subunit 1: cysN (J0663_14370); sulfate adenylyltransferase subunit 2: cysD (J0663_14375).

This pathway is Purine metabolism - Rhizobium lentis.
KEGG pathway rln00230
Class: Metabolism > Nucleotide metabolism

[Modules complete in this genome]
  De novo purine biosynthesis, PRPP + glutamine => IMP (M00048)
  Adenine ribonucleotide biosynthesis, IMP => ADP,ATP (M00049)
  Guanine ribonucleotide biosynthesis, IMP => GDP,GTP (M00050)
  Deoxyribonucleotide biosynthesis, ADP/GDP/CDP/UDP => dATP/dGTP/dCTP/dUTP (M00053)
  PRPP biosynthesis, ribose-5P => PRPP (M00005)
  Guanine ribonucleotide degradation, GMP => Urate (M00959)
  Adenine ribonucleotide degradation, AMP => Urate (M00958)
